# DNA replication - Klebsiella michiganensis E718
KEGG pathway koe03030
Organism: Klebsiella michiganensis E718 (Prokaryotes > Bacteria > Enterobacteria > Klebsiella)
The steps and any description are KEGG's general ones. This genome's genes are matched to them by orthology.
Class: Genetic Information Processing > Replication and repair

[Genes]
* A225_3655: DNA polymerase III theta subunit [K02345; EC 2.7.7.7]
* A225_NDM1p0210: DNA polymerase III theta subunit [K02345; EC 2.7.7.7]
* A225_1048: DNA polymerase III epsilon subunit [K02342; EC 2.7.7.7]
* A225_1014: DNA polymerase III alpha subunit [K02337; EC 2.7.7.7]
* A225_1335: DNA polymerase III subunits gamma and tau [K02343; EC 2.7.7.7]
* A225_2317: DNA polymerase III delta prime subunit [K02341; EC 2.7.7.7]
* A225_1670: DNA polymerase III delta subunit [K02340; EC 2.7.7.7]
* A225_0757: DNA polymerase III psi subunit [K02344; EC 2.7.7.7]
* A225_0541: DNA polymerase III chi subunit [K02339; EC 2.7.7.7]
* A225_5787: DNA polymerase III beta subunit [K02338; EC 2.7.7.7]
* A225_0326: Replicative DNA helicase [K02314; EC 5.6.2.3]
* A225_5076: DNA primase [K02316; EC 2.7.7.101]
* A225_0335: Single-stranded DNA-binding protein [K03111]
* A225_1451: putative single stranded DNA-binding protein [K03111]
* A225_1047: Ribonuclease HI [K03469; EC 3.1.26.4]
* A225_1013: Ribonuclease HII [K03470; EC 3.1.26.4]
* A225_0001: DNA polymerase I [K02335; EC 2.7.7.7]
* A225_4273: DNA ligase [K01972; EC 6.5.1.2]
* A225_5669: DNA ligase [K01972; EC 6.5.1.2]
